Organism: Homo sapiens
Evidence: text mining, prediction, high-throughput screens or automatic expansion of pathway diagrams; not curated as such by hand

Text-mined or predicted regulation:
Transcription factors without a cited paper, each regulates transcription of [this gene product]: CEBPA, CTCF, ESR1, ETS1, FOS, FOXA1, GATA2, MITF, SOX2 [PAZAR, DoRothEA confidence D]; FOXJ2 [ReMap, DoRothEA confidence D]; STAT1, TP53 [ARACNe-GTEx, PAZAR, DoRothEA confidence D]; STAT3 [ENCODE-proximal]

Target: SRFBP1
Identifier: Q8NEF9
Protein name: Serum response factor-binding protein 1